Organism: Colletotrichum orbiculare MAFF 240422. Proteins placed by automatic annotation (unreviewed entries).

Member: gamma-glutamyltransferase (EC 2.3.2.2); glutathione gamma-glutamate hydrolase (EC 3.4.19.13). Genes: Cob_v010129 (N4VCW5)
  an N-terminal (5-L-glutamyl)-[peptide] + an alpha-amino acid = 5-L-glutamyl amino acid + an N-terminal L-alpha-aminoacyl-[peptide] [RHEA:23904]
  glutathione + H2O = L-cysteinylglycine + L-glutamate [RHEA:28807]
  an S-substituted glutathione + H2O = an S-substituted L-cysteinylglycine + L-glutamate [RHEA:59468]
Member: gamma-glutamyltransferase (EC 2.3.2.2); glutathione gamma-glutamate hydrolase (EC 3.4.19.13). Genes: Cob_v003683 (N4VKL4)
  an N-terminal (5-L-glutamyl)-[peptide] + an alpha-amino acid = 5-L-glutamyl amino acid + an N-terminal L-alpha-aminoacyl-[peptide] [RHEA:23904]
  an S-substituted glutathione + H2O = an S-substituted L-cysteinylglycine + L-glutamate [RHEA:59468]
  glutathione + H2O = L-cysteinylglycine + L-glutamate [RHEA:28807]

Pathway: glutathione metabolism (sulfur metabolism) in Colletotrichum orbiculare MAFF 240422.
